NSFL1C
Organism: Homo sapiens
Evidence: text mining, prediction, high-throughput screens or automatic expansion of pathway diagrams; not curated as such by hand
Identifier: Q9UNZ2
Protein name: NSFL1 cofactor p47

Text-mined or predicted regulation:
1. Transcription factors without a cited paper, each regulates transcription of NSFL1C: CEBPA, CTCF, EGR1, ESR1, ETS1, FOS, FOXA1, FOXP1, HNF4A, MITF, SOX2, TFAP2C [PAZAR, DoRothEA confidence D]; E2F4 [ARACNe-GTEx, PAZAR, DoRothEA confidence D]; FOXJ2, SIX5, TEAD2, ZBTB11, ZC3H8 [ReMap, DoRothEA confidence D]; STAT1 [JASPAR, PAZAR, DoRothEA confidence C]